One subsystem of EMBL GEMs Thalassobaculum salexigens DSM 19539, a genome-scale metabolic model of Thalassobaculum salexigens DSM 19539: 4 reactions and 3 genes.
The model file names no subsystems; reactions are grouped by the subsystem or pathway that their identifiers have in BiGG, VMH, KEGG or MetaCyc, so a group may be only a fragment of its pathway.

reaction | equation | compartment | EC | gene rule | PMID
Betaine-aldehyde dehydrogenase | Betaine aldehyde + H2O + NAD+ => Glycine betaine + 2 H+ + NADH | cytosol | 1.2.1.8 | WP_028795809.1 | -
L-cysteine | Hydrogen sulfide + L-Serine => L-Cysteine + H2O | cytosol | 4.2.1.22 | WP_028793585.1 | -
Glycine-cleavage complex | Glycine + H+ + Lipoylprotein => CO2 + S Aminomethyldihydrolipoylprotein | cytosol | 1.4.4.2 | - | -
SER AL | L-Serine => H+ + Pyruvate + Ammonia | cytosol | 4.3.1.19 | WP_028792751.1 | -

Genes: WP_028795809.1, WP_028793585.1, WP_028792751.1

Subsystem: Glycine, serine and threonine metabolism